Regulon: 676721122 targets
Species: Sisymbrium irio
Database: PlantRegMap
Method: promoter scan with the factor's binding motif, no further support

Genes with the motif in their promoter (385):
676696422, 676696578, 676696958, 676698180, 676699996, 676700910, 676702320, 676702876, 676703856, 676704870, 676705076, 676705278, 676705518, 676706608, 676706772, 676706906, 676706930, 676707764, 676707814, 676708020, 676708196, 676708330, 676709358, 676709420, 676709576,
676709794, 676709816, 676710738, 676711476, 676711872, 676711994, 676712202, 676712266, 676712304, 676712316, 676712392, 676712580, 676712674, 676712884, 676713198, 676713782, 676714418, 676715172, 676715210, 676715654, 676715844, 676716206, 676716432, 676716594, 676716778,
676717450, 676717950, 676717960, 676718220, 676718596, 676719124, 676719130, 676719310, 676719486, 676719650, 676719874, 676719994, 676720244, 676720338, 676720604, 676721006, 676721174, 676721440, 676721636, 676721906, 676722022, 676722288, 676722810, 676723032, 676723138,
676723198, 676723890, 676724284, 676724370, 676724436, 676724450, 676724484, 676724486, 676724518, 676724706, 676725218, 676725520, 676725712, 676725722, 676725744, 676725772, 676725842, 676725856, 676726206, 676726384, 676726772, 676727810, 676727842, 676728218, 676728380,
676728442, 676728650, 676728664, 676728702, 676729080, 676729082, 676729270, 676729462, 676729638, 676729934, 676730020, 676730116, 676730172, 676730308, 676730742, 676730894, 676730998, 676731000, 676731520, 676731578, 676731816, 676731900, 676731976, 676732500, 676732502,
676732576, 676732602, 676732662, 676732734, 676733062, 676733258, 676733788, 676734466, 676734882, 676735028, 676735512, 676735522, 676735578, 676735628, 676735698, 676736396, 676736398, 676736964, 676737072, 676737098, 676737132, 676738498, 676738512, 676738660, 676738874,
676738978, 676738986, 676739316, 676739406, 676739622, 676740018, 676740030, 676740130, 676740190, 676740662, 676740924, 676741064, 676741550, 676742078, 676742788, 676742870, 676742908, 676742922, 676742966, 676743438, 676744160, 676744438, 676744852, 676744954, 676745862,
676745882, 676746002, 676746262, 676747206, 676747224, 676747406, 676747482, 676747572, 676747944, 676747952, 676747964, 676748190, 676748296, 676748424, 676748864, 676749622, 676749872, 676749884, 676749982, 676750016, 676750762, 676750992, 676751158, 676751454, 676751494,
676751610, 676752102, 676752114, 676752148, 676752156, 676752168, 676752752, 676752916, 676753132, 676753636, 676754118, 676754140, 676754268, 676754520, 676754600, 676754742, 676754770, 676755326, 676755884, 676756094, 676756334, 676757104, 676757258, 676757260, 676757418,
676757508, 676757510, 676757732, 676757870, 676757884, 676758032, 676758360, 676758412, 676759176, 676759466, 676759838, 676760436, 676760720, 676760814, 676761198, 676761360, 676761614, 676761818, 676762524, 676762594, 676762870, 676763018, 676763152, 676763726, 676764094,
676764586, 676764938, 676765822, 676765950, 676765952, 676766474, 676766656, 676766738, 676766904, 676767374, 676767610, 676767932, 676768096, 676768236, 676768244, 676768480, 676768546, 676769026, 676769366, 676769394, 676769956, 676770074, 676770092, 676770220, 676770236,
676770500, 676771004, 676771340, 676771496, 676771578, 676771758, 676771776, 676771812, 676771954, 676772294, 676772528, 676772534, 676772554, 676772668, 676772786, 676772874, 676772942, 676773276, 676773312, 676773358, 676773598, 676773930, 676774268, 676775174, 676775294,
676776288, 676776396, 676776488, 676776652, 676776668, 676776982, 676777362, 676777368, 676777694, 676777710, 676777720, 676778092, 676778120, 676778352, 676778396, 676779076, 676779110, 676779518, 676779612, 676780034, 676780224, 676780478, 676780670, 676780672, 676780686,
676780974, 676781106, 676781124, 676781200, 676781726, 676781832, 676781910, 676782346, 676782892, 676783100, 676783384, 676783820, 676783836, 676784008, 676784054, 676784264, 676784266, 676784624, 676785002, 676785048, 676785776, 676785932, 676786042, 676786206, 676786682,
676786720, 676786870, 676786968, 676787064, 676787100, 676787122, 676787496, 676787598, 676787682, 676787966, 676788134, 676788214, 676788760, 676788762, 676789088, 676789104, 676789114, 676789182, 676789380, 676789612, 676789852, 676790476, 676790656, 676790746, 676791366,
676791566, 676791798, 676791820, 676792090, 676792522, 676792550, 676793462, 676794096, 676794142, 676794576
